Subunit: VCAN
Organism: Homo sapiens

Predicted complexes listed under this subunit:
- VCAN, IL17F [hu.MAP3]
- VCAN, ULK3, BCAN [hu.MAP]
- VCAN, BCAN, IL17F [hu.MAP3]
- VCAN, BCAN [hu.MAP2, hu.MAP3]
- VCAN, SELP, SELPLG [CFinder, Compleat]